Pathway: O-Antigen nucleotide sugar biosynthesis - Borrelia hermsii DAH
KEGG pathway bhr00541
Organism: Borrelia hermsii DAH (Prokaryotes > Bacteria > Spirochaetota > Borrelia)
Genes are placed on KEGG's reference pathway by orthology. The organism may not use every step.
Class: Metabolism > Glycan biosynthesis and metabolism

Reactions
D-Glucose 1-phosphate <=> UDP-glucose. UTP + D-Glucose 1-phosphate <=> Diphosphate + UDP-glucose (R00289, EC 2.7.7.9). Catalysed by UTP--glucose-1-phosphate uridylyltransferase: BH0207, BH0003.

Other genes on the map
BH0444: UDP-glucuronate 4-epimerase [K08679; EC 5.1.3.6]
BH0407: mannose-6-phosphate isomerase [K01809; EC 5.3.1.8]
BH0835: phosphoglucomutase [K01840; EC 5.4.2.8]
